# Predicted complex ATXN2-ATXN2L-DDX6-GIGYF1 and others
Organism: Homo sapiens
Complex Portal accession: CPX-12180

Components:
- MCRIP1 (Mapk-regulated corepressor-interacting protein 1, UniProt C9JLW8)
- GIGYF1 (GRB10-interacting GYF protein 1, UniProt O75420)
- DDX6 (Probable ATP-dependent RNA helicase DDX6, UniProt P26196)
- LSM12 (Protein LSM12, UniProt Q3MHD2)
- NUFIP2 (FMR1-interacting protein NUFIP2, UniProt Q7Z417)
- ATXN2L (Ataxin-2-like protein, UniProt Q8WWM7)
- ATXN2 (Ataxin-2, UniProt Q99700)
- MCRIP2 (MAPK regulated corepressor interacting protein 2, UniProt Q9BUT9)

hu.MAP: huMAP3_10338.1
Evidence: machine learning method evidence used in automatic assertion (ECO:0008004)